Secondary metabolism > terpenoids > cycloartenol biosynthesis > squalene epoxidase
Oryza sativa ssp. indica, MapMan bin assignment (PLAZA 5.0)

Identifier: 9.1.5.2
Parent bin: Secondary metabolism > terpenoids > cycloartenol biosynthesis

Genes assigned to this bin (2):
- OsR498G0305514800.01
- OsR498G0305514600.01
